Glutathione biosynthesis in Trichodelitschia bisporula

Class: Sulfur metabolism. Proteins placed by automatic annotation (unreviewed entries).

Sub-pathway: glutathione from L-cysteine and L-glutamate
Step 1 of 2: glutamate--cysteine ligase (EC 6.3.2.2). Genes: EJ06DRAFT_532834 (A0A6G1HPR1), EJ06DRAFT_489969 (A0A6G1I572)
  L-cysteine + L-glutamate + ATP = gamma-L-glutamyl-L-cysteine + ADP + phosphate + H(+) [RHEA:13285]
Step 2 of 2: glutathione synthase (EC 6.3.2.3). Genes: EJ06DRAFT_535622 (A0A6G1I7Y0)
  gamma-L-glutamyl-L-cysteine + glycine + ATP = glutathione + ADP + phosphate + H(+) [RHEA:13557]

Not placed at a step:
Other members. Genes: EJ06DRAFT_544421 (A0A6G1HP53)
